Pathway: Ribosome - Oncorhynchus mykiss (rainbow trout) (part 2 of 2)
KEGG pathway omy03010
Organism: Oncorhynchus mykiss (rainbow trout) (Eukaryotes > Animals > Fishes > other Teleostei)
The steps and any description are KEGG's general ones. This genome's genes are matched to them by orthology.

## Genes
  118957731: large subunit 28S/25S ribosomal RNA [K01982]
  118958333: large subunit 28S/25S ribosomal RNA [K01982]
  118958334: large subunit 28S/25S ribosomal RNA [K01982]
  118958335: large subunit 28S/25S ribosomal RNA [K01982]
  118959014: large subunit 28S/25S ribosomal RNA [K01982]
  118959015: large subunit 28S/25S ribosomal RNA [K01982]
  118959016: large subunit 28S/25S ribosomal RNA [K01982]
  118959028: large subunit 28S/25S ribosomal RNA [K01982]
  118959029: large subunit 28S/25S ribosomal RNA [K01982]
  118959030: large subunit 28S/25S ribosomal RNA [K01982]
  118959098: large subunit 28S/25S ribosomal RNA [K01982]
  118959099: large subunit 28S/25S ribosomal RNA [K01982]
  118959100: large subunit 28S/25S ribosomal RNA [K01982]
  118959101: large subunit 28S/25S ribosomal RNA [K01982]
  118959108: large subunit 28S/25S ribosomal RNA [K01982]
  118959109: large subunit 28S/25S ribosomal RNA [K01982]
  118959110: large subunit 28S/25S ribosomal RNA [K01982]
  118959117: large subunit 28S/25S ribosomal RNA [K01982]
  118959118: large subunit 28S/25S ribosomal RNA [K01982]
  118959210: large subunit 28S/25S ribosomal RNA [K01982]
  118959211: large subunit 28S/25S ribosomal RNA [K01982]
  118959212: large subunit 28S/25S ribosomal RNA [K01982]
  118959219: large subunit 28S/25S ribosomal RNA [K01982]
  118959220: large subunit 28S/25S ribosomal RNA [K01982]
  118959221: large subunit 28S/25S ribosomal RNA [K01982]
  118959593: large subunit 28S/25S ribosomal RNA [K01982]
  118959597: large subunit 28S/25S ribosomal RNA [K01982]
  118959897: large subunit 28S/25S ribosomal RNA [K01982]
  118959904: large subunit 28S/25S ribosomal RNA [K01982]
  118959905: large subunit 28S/25S ribosomal RNA [K01982]
  118959906: large subunit 28S/25S ribosomal RNA [K01982]
  118960348: large subunit 28S/25S ribosomal RNA [K01982]
  118960349: large subunit 28S/25S ribosomal RNA [K01982]
  118960350: large subunit 28S/25S ribosomal RNA [K01982]
  118960371: large subunit 28S/25S ribosomal RNA [K01982]
  118960373: large subunit 28S/25S ribosomal RNA [K01982]
  118960377: large subunit 28S/25S ribosomal RNA [K01982]
  118960574: large subunit 28S/25S ribosomal RNA [K01982]
  118960582: large subunit 28S/25S ribosomal RNA [K01982]
  118960583: large subunit 28S/25S ribosomal RNA [K01982]
  118960584: large subunit 28S/25S ribosomal RNA [K01982]
  118960974: large subunit 28S/25S ribosomal RNA [K01982]
  118961019: large subunit 28S/25S ribosomal RNA [K01982]
  118961086: large subunit 28S/25S ribosomal RNA [K01982]
  118961089: large subunit 28S/25S ribosomal RNA [K01982]
  118961090: large subunit 28S/25S ribosomal RNA [K01982]
  118961091: 28S ribosomal RNA [K01982]
  118961715: large subunit 28S/25S ribosomal RNA [K01982]
  118961716: large subunit 28S/25S ribosomal RNA [K01982]
  118961717: large subunit 28S/25S ribosomal RNA [K01982]
  118961726: large subunit 28S/25S ribosomal RNA [K01982]
  118961729: large subunit 28S/25S ribosomal RNA [K01982]
  118961730: large subunit 28S/25S ribosomal RNA [K01982]
  118961737: large subunit 28S/25S ribosomal RNA [K01982]
  118961738: large subunit 28S/25S ribosomal RNA [K01982]
  118962095: large subunit 28S/25S ribosomal RNA [K01982]
  118962099: large subunit 28S/25S ribosomal RNA [K01982]
  118962113: large subunit 28S/25S ribosomal RNA [K01982]
  118962116: large subunit 28S/25S ribosomal RNA [K01982]
  118962117: large subunit 28S/25S ribosomal RNA [K01982]
  118962118: large subunit 28S/25S ribosomal RNA [K01982]
  118962125: large subunit 28S/25S ribosomal RNA [K01982]
  118962126: large subunit 28S/25S ribosomal RNA [K01982]
  118962132: large subunit 28S/25S ribosomal RNA [K01982]
  118962136: large subunit 28S/25S ribosomal RNA [K01982]
  118962138: large subunit 28S/25S ribosomal RNA [K01982]
  118962142: large subunit 28S/25S ribosomal RNA [K01982]
  118962319: large subunit 28S/25S ribosomal RNA [K01982]
  118962323: large subunit 28S/25S ribosomal RNA [K01982]
  118962657: large subunit 28S/25S ribosomal RNA [K01982]
  118962855: large subunit 28S/25S ribosomal RNA [K01982]
  118962856: large subunit 28S/25S ribosomal RNA [K01982]
  118962863: large subunit 28S/25S ribosomal RNA [K01982]
  118962864: large subunit 28S/25S ribosomal RNA [K01982]
  118963865: large subunit 28S/25S ribosomal RNA [K01982]
  118964235: large subunit 28S/25S ribosomal RNA [K01982]
  118964239: large subunit 28S/25S ribosomal RNA [K01982]
  118938562: 5.8S ribosomal RNA [K01986]
  118946573: 5.8S ribosomal RNA [K01986]
  118946579: 5.8S ribosomal RNA [K01986]
  118946679: 5.8S ribosomal RNA [K01986]
  118946733: 5.8S ribosomal RNA [K01986]
  118946742: 5.8S ribosomal RNA [K01986]
  118947156: 5.8S ribosomal RNA [K01986]
  118947818: 5.8S ribosomal RNA [K01986]
  118947826: 5.8S ribosomal RNA [K01986]
  118949588: 5.8S ribosomal RNA [K01986]
  118949591: 5.8S ribosomal RNA [K01986]
  118950558: 5.8S ribosomal RNA [K01986]
  118950605: 5.8S ribosomal RNA [K01986]
  118951992: 5.8S ribosomal RNA [K01986]
  118951994: 5.8S ribosomal RNA [K01986]
  118952014: 5.8S ribosomal RNA [K01986]
  118955578: 5.8S ribosomal RNA [K01986]
  118957238: 5.8S ribosomal RNA [K01986]
  118957240: 5.8S ribosomal RNA [K01986]
  118959104: 5.8S ribosomal RNA [K01986]
  118959899: 5.8S ribosomal RNA [K01986]
  118959902: 5.8S ribosomal RNA [K01986]
  118959908: 5.8S ribosomal RNA [K01986]
  118961092: 5.8S ribosomal RNA [K01986]
  118961732: 5.8S ribosomal RNA [K01986]
  118962114: 5.8S ribosomal RNA [K01986]
  118962858: 5.8S ribosomal RNA [K01986]
  mrpl1 (110510480): 39S ribosomal protein L1, mitochondrial [K02863]
  mrpl10 (110491497): 39S ribosomal protein L10, mitochondrial [K02864]
  110494983: 60S ribosomal protein L10a [K02865]
  110528390: 60S ribosomal protein L10a isoform X3 [K02865]
  rpl10 (110512849): 60S ribosomal protein L10 [K02866]
  110532872: 60S ribosomal protein L10 isoform X1 [K02866]
  mrpl11 (110488775): 39S ribosomal protein L11, mitochondrial [K02867]
  110504976: LOW QUALITY PROTEIN: 39S ribosomal protein L11, mitochondrial [K02867]
  rl11 (100305260): 60S ribosomal protein L11 [K02868]
  110489326: 60S ribosomal protein L11 [K02868]
  rpl12 (110523233): 60S ribosomal protein L12 isoform X1 [K02870]
  mrpl13 (110505728): 39S ribosomal protein L13, mitochondrial isoform X1 [K02871]
  rpl13a (110498145): 60S ribosomal protein L13a [K02872]
  110505289: 60S ribosomal protein L13a [K02872]
  rpl13 (110506511): 60S ribosomal protein L13 [K02873]
  110526390: 60S ribosomal protein L13 [K02873]
  mrpl14 (110491236): 39S ribosomal protein L14, mitochondrial [K02874]
  110487882: 60S ribosomal protein L14 [K02875]
  rpl14 (110496476): 60S ribosomal protein L14 [K02875]
  110489927: 39S ribosomal protein L15, mitochondrial [K02876]
  110535631: 39S ribosomal protein L15, mitochondrial [K02876]
  rl15 (100301803): 60S ribosomal protein L15 [K02877]
  110488158: 60S ribosomal protein L15 [K02877]
  mrpl16 (110495341): 39S ribosomal protein L16, mitochondrial isoform X1 [K02878]
  110510146: 39S ribosomal protein L17, mitochondrial isoform X1 [K02879]
  110537847: 39S ribosomal protein L17, mitochondrial isoform X1 [K02879]
  rpl17 (100499580): 60S ribosomal protein L17 [K02880]
  110537136: 60S ribosomal protein L17 [K02880]
  mrpl18 (110488717): 39S ribosomal protein L18, mitochondrial isoform X1 [K02881]
  110516869: 60S ribosomal protein L18a [K02882]
  rpl18a (118942853): 60S ribosomal protein L18a isoform X1 [K02882]
  110508611: 60S ribosomal protein L18 [K02883]
  110536674: 60S ribosomal protein L18 [K02883]
  mrpl19 (110529358): 39S ribosomal protein L19, mitochondrial [K02884]
  110486219: 60S ribosomal protein L19 [K02885]
  110491682: 60S ribosomal protein L19 isoform X2 [K02885]
  110538147: 60S ribosomal protein L19 [K02885]
  mrpl2 (100305268): 50S ribosomal protein L2 [K02886]
  mrpl20 (110494373): 39S ribosomal protein L20, mitochondrial [K02887]
  mrpl21 (110506307): 39S ribosomal protein L21, mitochondrial isoform X1 [K02888]
  rl21 (100301808): 60S ribosomal protein L21 [K02889]
  rpl21 (110535347): 60S ribosomal protein L21 [K02889]
  mrpl22 (110537514): 39S ribosomal protein L22, mitochondrial isoform X1 [K02890]
  rpl22l1 (110489616): 60S ribosomal protein L22-like 1 [K02891]
  110492295: 60S ribosomal protein L22 [K02891]
  110494437: 60S ribosomal protein L22 [K02891]
  110528006: 60S ribosomal protein L22 [K02891]
  110532121: 60S ribosomal protein L22 [K02891]
  mrpl23 (110490665): 39S ribosomal protein L23, mitochondrial [K02892]
  rpl23a (100135923): 60S ribosomal protein L23a [K02893]
  110510308: 60S ribosomal protein L23a [K02893]
  rl23 (100301736): 60S ribosomal protein L23 [K02894]
  110538399: 60S ribosomal protein L23 [K02894]
  mrpl24 (110488262): probable 39S ribosomal protein L24, mitochondrial [K02895]
  100750226: probable ribosome biogenesis protein RLP24 [K02896]
  110501340: 60S ribosomal protein L24 [K02896]
  110520573: 60S ribosomal protein L24 [K02896]
  110526432: probable ribosome biogenesis protein RLP24 [K02896]
  rl26 (101268897): 60S ribosomal protein L26 [K02898]
  110504601: 60S ribosomal protein L26 [K02898]
  mrpl27 (110499431): 39S ribosomal protein L27, mitochondrial [K02899]
  rpl27a (100136636): 60S ribosomal protein L27a [K02900]
  110521278: 60S ribosomal protein L27a [K02900]
  110486640: 60S ribosomal protein L27 [K02901]
  110538598: 60S ribosomal protein L27 [K02901]
  110503509: LOW QUALITY PROTEIN: 39S ribosomal protein L28, mitochondrial [K02902]
  110507420: 39S ribosomal protein L28, mitochondrial isoform X1 [K02902]
  rl28 (100301773): 60S ribosomal protein L28 [K02903]
  rpl28 (110523984): 60S ribosomal protein L28 [K02903]
  rpl29 (100301817): 60S ribosomal protein L29 [K02905]
  110494834: 60S ribosomal protein L29 [K02905]
  mrpl3 (110496539): 39S ribosomal protein L3, mitochondrial isoform X1 [K02906]
  mrpl30 (110501309): 39S ribosomal protein L30, mitochondrial [K02907]
  rpl30 (110487816): 60S ribosomal protein L30 [K02908]
  110496774: 60S ribosomal protein L30 [K02908]
  110514530: 60S ribosomal protein L30 [K02908]
  rl31 (100305143): 60S ribosomal protein L31 [K02910]
  110520337: 60S ribosomal protein L31 isoform X1 [K02910]
  110528851: 60S ribosomal protein L31 [K02910]
  118941085: uncharacterized protein LOC118941085 isoform X1 [K02910]
  mrpl32 (110507261): 39S ribosomal protein L32, mitochondrial [K02911]
  rl32 (100301807): 60S ribosomal protein L32 [K02912]
  110492489: 60S ribosomal protein L32 [K02912]
  110528607: 60S ribosomal protein L32 [K02912]
  118940510: 60S ribosomal protein L32-like [K02912]
  mrpl33 (110505234): 39S ribosomal protein L33, mitochondrial [K02913]
  110508928: probable 54S ribosomal protein L34, mitochondrial [K02914]
  mrpl34 (118965527): 39S ribosomal protein L34, mitochondrial isoform X1 [K02914]
  110500321: 60S ribosomal protein L34 [K02915]
  rpl34 (110531928): 60S ribosomal protein L34 [K02915]
  mrpl35 (110497856): 39S ribosomal protein L35, mitochondrial [K02916]
  110490080: 60S ribosomal protein L35a isoform X1 [K02917]
  rpl35a (110507332): 60S ribosomal protein L35a [K02917]
  110523244: 60S ribosomal protein L35 [K02918]
  110525492: 60S ribosomal protein L35 [K02918]
  110535878: 60S ribosomal protein L35 [K02918]
  mrpl36 (110488112): 39S ribosomal protein L36, mitochondrial [K02919]
  110496463: 39S ribosomal protein L36, mitochondrial [K02919]
  110521855: 60S ribosomal protein L36 [K02920]
  110524836: 60S ribosomal protein L36 [K02920]
  rpl37a (100305336): ribosomal protein L37a [K02921]
  110530875: 60S ribosomal protein L37a [K02921]
  110523343: 60S ribosomal protein L37 [K02922]
  110525949: 60S ribosomal protein L37 [K02922]
  110536331: 60S ribosomal protein L37 [K02922]
  rpl38 (110499237): 60S ribosomal protein L38 isoform X2 [K02923]
  110502952: 60S ribosomal protein L38 [K02923]
  100136046: ribosomal protein L39 protein-like [K02924]
  110488974: 60S ribosomal protein L39 [K02924]
  110486633: 60S ribosomal protein L3 isoform X1 [K02925]
  110486638: 60S ribosomal protein L3 [K02925]
  110486871: 60S ribosomal protein L3 [K02925]
  110486872: 60S ribosomal protein L3 [K02925]
  110538594: 60S ribosomal protein L3 [K02925]
  mrpl4 (110485881): 39S ribosomal protein L4, mitochondrial [K02926]
  110495123: 39S ribosomal protein L4, mitochondrial-like [K02926]
  100135798: ubiquitin [K02927]
  110508899: ubiquitin-60S ribosomal protein L40 [K02927]
  110524136: ubiquitin-60S ribosomal protein L40 [K02927]
  110530139: ubiquitin-60S ribosomal protein L40 [K02927]
  rl36a (100305192): 60S ribosomal protein L36a [K02929]
  110488986: 60S ribosomal protein L36a [K02929]
  rpl36a (110533861): 60S ribosomal protein L36a [K02929]
  rpl4 (100136055): 60S ribosomal protein L4 [K02930]
  110501471: 60S ribosomal protein L4-A isoform X1 [K02930]
  110521719: 60S ribosomal protein L5 [K02932]
  110524610: 60S ribosomal protein L5 [K02932]
  rpl5a (110530101): 60S ribosomal protein L5a [K02932]
  110525811: 60S ribosomal protein L6 [K02934]
  110536189: 60S ribosomal protein L6 [K02934]
  mrpl12 (110487119): 39S ribosomal protein L12, mitochondrial [K02935]
  110509510: 60S ribosomal protein L7a [K02936]
  rpl7a (110523313): LOW QUALITY PROTEIN: 60S ribosomal protein L7a [K02936]
  rl7 (100305251): 60S ribosomal protein L7 [K02937]
  110536525: 60S ribosomal protein L7 [K02937]
  100136284: 60S ribosomal protein L8 [K02938]
  rpl8 (110501348): 60S ribosomal protein L8 [K02938]
  mrpl9 (110488236): 39S ribosomal protein L9, mitochondrial [K02939]
  rpl9 (100301698): 60S ribosomal protein L9 [K02940]
  110515653: 60S ribosomal protein L9 [K02940]
  110494133: 60S acidic ribosomal protein P0 [K02941]
  110528292: 60S acidic ribosomal protein P0 [K02941]
  rplp1 (110488059): 60S acidic ribosomal protein P1 [K02942]
  110496675: 60S acidic ribosomal protein P1 [K02942]
  110498569: 60S acidic ribosomal protein P1-like [K02942]
  110494710: 60S acidic ribosomal protein P2 isoform X1 [K02943]
  110506657: 60S acidic ribosomal protein P2 [K02943]
  110526528: 60S acidic ribosomal protein P2 [K02943]
  110527753: 60S acidic ribosomal protein P2 [K02943]
  110532870: 60S acidic ribosomal protein P2 [K02943]
  mrps10 (110522403): probable 28S ribosomal protein S10, mitochondrial isoform X1 [K02946]
  rs10 (100301793): 40S ribosomal protein S10 [K02947]
  110492190: 40S ribosomal protein S10 [K02947]
  110527735: 40S ribosomal protein S10 [K02947]
  mrps11 (110489561): 28S ribosomal protein S11, mitochondrial isoform X1 [K02948]
  110514542: 28S ribosomal protein S11, mitochondrial-like isoform X1 [K02948]
  rs11 (100653431): 40S ribosomal protein S11 [K02949]
  110538230: 40S ribosomal protein S11 [K02949]
  mrps12 (110509947): 28S ribosomal protein S12, mitochondrial [K02950]
  110533961: 28S ribosomal protein S12, mitochondrial [K02950]
  rps12 (110516962): 40S ribosomal protein S12 [K02951]
  110529255: 40S ribosomal protein S12 [K02951]
  rs13 (100301842): 40S ribosomal protein S13 [K02953]
  110492185: 40S ribosomal protein S13 [K02953]
  110506672: 40S ribosomal protein S13 [K02953]
  110526541: 40S ribosomal protein S13 [K02953]
  mrps14 (110508738): 28S ribosomal protein S14, mitochondrial [K02954]
  rs14 (100305152): 40S ribosomal protein S14 [K02955]
  110534186: 40S ribosomal protein S14 [K02955]
  mrps15 (110517474): 28S ribosomal protein S15, mitochondrial [K02956]
  110485732: 40S ribosomal protein S15a [K02957]
  110493491: 40S ribosomal protein S15a [K02957]
  rs15 (100305269): 40S ribosomal protein S15 [K02958]
  110530123: 40S ribosomal protein S15 [K02958]
  mrps16 (110494419): 28S ribosomal protein S16, mitochondrial [K02959]
  110528022: 28S ribosomal protein S16, mitochondrial [K02959]
  110528024: 28S ribosomal protein S16, mitochondrial [K02959]
  rps16 (110490463): 40S ribosomal protein S16 isoform X2 [K02960]
  110500001: 40S ribosomal protein S16 isoform X1 [K02960]
  mrps17 (110490111): 28S ribosomal protein S17, mitochondrial isoform X1 [K02961]
  110497399: 40S ribosomal protein S17 isoform X1 [K02962]
  110522473: 40S ribosomal protein S17 isoform X1 [K02962]
  110526766: 40S ribosomal protein S17 [K02962]
  110534915: 40S ribosomal protein S17-like [K02962]
  118936598: 40S ribosomal protein S17-like [K02962]
  mrps18a (110522317): 39S ribosomal protein S18a, mitochondrial isoform X2 [K02963]
  mrps18c (110523792): 28S ribosomal protein S18c, mitochondrial isoform X1 [K02963]
  110529698: 39S ribosomal protein S18a, mitochondrial [K02963]
  110488339: 40S ribosomal protein S18 [K02964]
  rps18 (110496245): 40S ribosomal protein S18 isoform X1 [K02964]
  rs19 (100301682): 40S ribosomal protein S19 [K02966]
  rps19 (110537987): 40S ribosomal protein S19 [K02966]
  110509589: LOW QUALITY PROTEIN: 28S ribosomal protein S2, mitochondrial [K02967]
  110523371: 28S ribosomal protein S2, mitochondrial [K02967]
  rps20 (100136044): 40S ribosomal protein S20 [K02969]
  mrps21 (110510414): 28S ribosomal protein S21, mitochondrial [K02970]
  rs21 (100301854): 40S ribosomal protein S21 [K02971]
  rps21 (110492702): 40S ribosomal protein S21 [K02971]
  110492509: 40S ribosomal protein S23 isoform X1 [K02973]
  110494734: 40S ribosomal protein S23 [K02973]
  110527726: 40S ribosomal protein S23 [K02973]
  rps24 (100136101): 40S ribosomal protein S24 isoform X2 [K02974]
  110502606: 40S ribosomal protein S24 isoform X1 [K02974]
  rs25 (100305290): 40S ribosomal protein S25 [K02975]
  110504015: 40S ribosomal protein S25 [K02975]
  rps26 (110491972): 40S ribosomal protein S26 [K02976]
  110532705: 40S ribosomal protein S26 [K02976]
  110502567: ubiquitin-40S ribosomal protein S27a isoform X2 [K02977]
  110530107: ubiquitin-40S ribosomal protein S27a [K02977]
  100136047: 40S ribosomal protein S27 [K02978]
  rps27.1 (110488520): 40S ribosomal protein S27.1 [K02978]
  110502382: 40S ribosomal protein S27-like isoform X1 [K02978]
  110520880: 40S ribosomal protein S27 [K02978]
  110520892: 40S ribosomal protein S27 isoform X2 [K02978]
  110524214: 40S ribosomal protein S27-like isoform X1 [K02978]
  110508919: 40S ribosomal protein S28 [K02979]
  rps28 (110530120): 40S ribosomal protein S28 [K02979]
  110522478: 40S ribosomal protein S29 [K02980]
  rps29 (110529849): 40S ribosomal protein S29 [K02980]
  110486878: 40S ribosomal protein S2 [K02981]
  110515850: 40S ribosomal protein S2 [K02981]
  faub (110509986): uncharacterized protein faub [K02983]
  110522472: ubiquitin-like protein FUBI [K02983]
  110529850: ubiquitin-like protein FUBI [K02983]
  rps3a (110497379): 40S ribosomal protein S3a [K02984]
  110500929: 40S ribosomal protein S3a-like [K02984]
  110534513: 40S ribosomal protein S3a [K02984]
  rps3 (110503803): 40S ribosomal protein S3 [K02985]
  110507642: 40S ribosomal protein S3 [K02985]
  110533477: 40S ribosomal protein S3 [K02985]
  110537664: 40S ribosomal protein S3 [K02985]
  rps4x (100305147): 40S ribosomal protein S4, X isoform [K02987]
  110531420: 40S ribosomal protein S4 [K02987]
  mrps5 (110502601): 28S ribosomal protein S5, mitochondrial [K02988]
  100136630: 40S ribosomal protein S5 [K02989]
  rs5 (100301690): 40S ribosomal protein S5 [K02989]
  mrps6 (110491278): 28S ribosomal protein S6, mitochondrial [K02990]
  100135859: 40S ribosomal protein S6 [K02991]
  110534271: 40S ribosomal protein S6 [K02991]
  110486881: 28S ribosomal protein S7, mitochondrial [K02992]
  110486884: 28S ribosomal protein S7, mitochondrial [K02992]
  100136136: 40S ribosomal protein S7 [K02993]
  rps7 (110529819): 40S ribosomal protein S7 [K02993]
  rps8a (100136056): 40S ribosomal protein S8 [K02995]
  110509161: 40S ribosomal protein S8 [K02995]
  110527365: 28S ribosomal protein S9, mitochondrial [K02996]
  mrps9 (110527368): 28S ribosomal protein S9, mitochondrial [K02996]
  rps9 (110508756): 40S ribosomal protein S9 [K02997]
  110536796: 40S ribosomal protein S9 [K02997]
  110485798: 40S ribosomal protein SA isoform X1 [K02998]
  110493546: 40S ribosomal protein SA isoform X1 [K02998]
  110538474: 40S ribosomal protein SA isoform X1 [K02998]
  100136700: guanine nucleotide-binding protein subunit beta-2-like 1 protein [K14753]
  rack1 (110504806): guanine nucleotide-binding protein subunit beta-2-like 1 protein [K14753]
  mrpl58 (110498905): peptidyl-tRNA hydrolase ICT1, mitochondrial isoform X1 [K15033; EC 3.1.1.29]
  mrps18b (110496460): 28S ribosomal protein S18b, mitochondrial [K16174]
  aurkaip1 (110492144): aurora kinase A-interacting protein [K16830]
  mrps22 (110503151): 28S ribosomal protein S22, mitochondrial [K17401]
  110507962: 28S ribosomal protein S22, mitochondrial isoform X1 [K17401]
  110504068: 28S ribosomal protein S23, mitochondrial [K17402]
  110507901: 28S ribosomal protein S23, mitochondrial [K17402]
  mrps24 (110509552): 28S ribosomal protein S24, mitochondrial [K17403]
  mrps25 (110492435): 28S ribosomal protein S25, mitochondrial [K17404]
  mrps26 (110505980): 28S ribosomal protein S26, mitochondrial [K17405]
  mrps27 (110525951): 28S ribosomal protein S27, mitochondrial [K17406]
  110536333: 28S ribosomal protein S27, mitochondrial [K17406]
  110493824: 28S ribosomal protein S28, mitochondrial-like [K17407]
  110493826: 28S ribosomal protein S28, mitochondrial-like [K17407]
  110517169: LOW QUALITY PROTEIN: 28S ribosomal protein S29, mitochondrial [K17408]
  dap3 (110520849): 28S ribosomal protein S29, mitochondrial isoform X1 [K17408]
  110520850: 28S ribosomal protein S29, mitochondrial isoform X1 [K17408]
  mrps30 (110525437): 39S ribosomal protein S30, mitochondrial [K17409]
  110535827: 28S ribosomal protein S30, mitochondrial-like isoform X1 [K17409]
  mrps31 (110534224): 28S ribosomal protein S31, mitochondrial isoform X1 [K17410]
  mrps33 (100329205): 28S ribosomal protein S33, mitochondrial [K17411]
  118936267: 28S ribosomal protein S33, mitochondrial-like [K17411]
  mrps34 (110537885): 28S ribosomal protein S34, mitochondrial [K17412]
  mrps35 (110493469): 28S ribosomal protein S35, mitochondrial [K17413]
  110525784: 28S ribosomal protein S36, mitochondrial isoform X1 [K17414]
  kgd4 (110536165): 28S ribosomal protein S36, mitochondrial isoform X1 [K17414]
  mrpl37 (110508836): 39S ribosomal protein L37, mitochondrial [K17418]
  110491321: 39S ribosomal protein L38, mitochondrial isoform X1 [K17419]
  mrpl39 (110527580): 39S ribosomal protein L39, mitochondrial [K17420]
  mrpl40 (110536193): 39S ribosomal protein L40, mitochondrial [K17421]
  110525918: 39S ribosomal protein L41, mitochondrial [K17422]
  110536291: 39S ribosomal protein L41, mitochondrial [K17422]
  110490534: 39S ribosomal protein L42, mitochondrial [K17423]
  110499950: 39S ribosomal protein L42, mitochondrial [K17423]
  mrpl43 (110491538): 39S ribosomal protein L43, mitochondrial [K17424]
  110503749: 39S ribosomal protein L44, mitochondrial [K17425; EC 3.1.26.-]
  110507170: 39S ribosomal protein L44, mitochondrial [K17425; EC 3.1.26.-]
  mrpl45 (110485886): 39S ribosomal protein L45, mitochondrial [K17426]
  110493620: 39S ribosomal protein L45, mitochondrial-like [K17426]
  mrpl46 (110489560): 39S ribosomal protein L46, mitochondrial isoform X1 [K17427]
  110513600: 39S ribosomal protein L46, mitochondrial isoform X1 [K17427]
  mrpl47 (110524011): 39S ribosomal protein L47, mitochondrial isoform X1 [K17428]
  mrpl48 (110533790): 39S ribosomal protein L48, mitochondrial [K17429]
  mrpl49 (110533995): mitochondrial ribosomal protein L49 [K17430]
  mrpl51 (110509632): 39S ribosomal protein L51, mitochondrial [K17432]
  110509663: LOW QUALITY PROTEIN: 39S ribosomal protein L51, mitochondrial [K17432]
  mrpl52 (110531635): 39S ribosomal protein L52, mitochondrial isoform X3 [K17433]
  110487921: 39S ribosomal protein L53, mitochondrial [K17434]
  118941189: 39S ribosomal protein L53, mitochondrial-like isoform X1 [K17434]
  mrpl54 (110501512): 39S ribosomal protein L54, mitochondrial [K17435]
  mrpl55 (110521554): 39S ribosomal protein L55, mitochondrial [K17436]
  ptcd3 (110504736): pentatricopeptide repeat domain-containing protein 3, mitochondrial isoform X1 [K17659]
  KEF44_r02 (64985107): mitochondrial 12S ribosomal RNA [K26191]
  KEF44_r01 (64985109): mitochondrial 16S ribosomal RNA [K26192]
